A KEGG organism pathway
Organism: Sutcliffiella cohnii (Prokaryotes > Bacteria > Bacilli > Sutcliffiella)
Genes are placed on KEGG's reference pathway by orthology. The organism may not use every step.
Only part of this genome's gene assignments is listed here.

## Reaction sequence 1 (genes listed for only part of it)
1) L-Arginine => Agmatine. Reaction R00566.
2) Agmatine => Putrescine. Agmatine + H2O <=> Putrescine + Urea (R01157, EC 3.5.3.11). Catalysed by agmatinase: BC6307_21055.
3) New starting compound: S-Adenosyl-L-methionine => S-Adenosylmethioninamine. S-Adenosyl-L-methionine + H+ <=> S-Adenosylmethioninamine + CO2 (R00178, EC 4.1.1.50). Catalysed by S-adenosylmethionine decarboxylase: BC6307_11515.
4) S-Adenosylmethioninamine + Putrescine => Spermidine. Reaction R01920.

## Further reactions
* gamma-L-Glutamylputrescine => gamma-Glutamyl-gamma-aminobutyraldehyde. gamma-L-Glutamylputrescine + H2O + Oxygen <=> gamma-Glutamyl-gamma-aminobutyraldehyde + Ammonia + Hydrogen peroxide (R07415, EC 1.4.3.-). Catalysed by gamma-glutamylputrescine oxidase: BC6307_06830.
* L-Glutamate => L-Glutamyl 5-phosphate. ATP + L-Glutamate <=> ADP + L-Glutamyl 5-phosphate (R00239, EC 2.7.2.11). Catalysed by glutamate 5-kinase: BC6307_18305.
* L-Glutamate 5-semialdehyde => L-Glutamate. L-Glutamate 5-semialdehyde + NADP+ + H2O <=> L-Glutamate + NADPH + H+ (R13148, EC 1.2.1.88). Catalysed by 1-pyrroline-5-carboxylate dehydrogenase: BC6307_00210.
* L-Arginine => L-Ornithine. L-Arginine + H2O <=> L-Ornithine + Urea (R00551, EC 3.5.3.1). Catalysed by arginase: BC6307_23985.
* 4-Guanidinobutanamide => 4-Guanidinobutanoate. 4-Guanidinobutanamide + H2O <=> 4-Guanidinobutanoate + Ammonia (R03180, EC 3.5.1.4). Catalysed by amidase: BC6307_00930, BC6307_10415.
* 4-Guanidinobutanoate <=> 4-Aminobutanoate. 4-Guanidinobutanoate + H2O <=> 4-Aminobutanoate + Urea (R01990, EC 3.5.3.7). Catalysed by guanidinobutyrase: BC6307_06500.
* L-Glutamate 5-semialdehyde => L-Glutamate. L-Glutamate 5-semialdehyde + NAD+ + H2O <=> L-Glutamate + NADH + H+ (R00245, EC 1.2.1.88). Catalysed by 1-pyrroline-5-carboxylate dehydrogenase: BC6307_00210.
* (S)-1-Pyrroline-5-carboxylate => L-Glutamate. (S)-1-Pyrroline-5-carboxylate + NAD+ + 2 H2O <=> L-Glutamate + NADH + H+ (R00707, EC 1.2.1.88). Catalysed by 1-pyrroline-5-carboxylate dehydrogenase: BC6307_00210.
* L-4-Hydroxyglutamate semialdehyde => L-erythro-4-Hydroxyglutamate. L-erythro-4-Hydroxyglutamate + NADH + H+ <=> L-4-Hydroxyglutamate semialdehyde + NAD+ + H2O (R05051, EC 1.2.1.88). Catalysed by 1-pyrroline-5-carboxylate dehydrogenase: BC6307_00210.
* L-erythro-4-Hydroxyglutamate => (4R)-4-Hydroxy-2-oxoglutarate. L-erythro-4-Hydroxyglutamate + 2-Oxoglutarate <=> (4R)-4-Hydroxy-2-oxoglutarate + L-Glutamate (R05052, EC 2.6.1.1). Catalysed by aspartate aminotransferase: BC6307_10030.
* L-1-Pyrroline-3-hydroxy-5-carboxylate => L-erythro-4-Hydroxyglutamate. L-1-Pyrroline-3-hydroxy-5-carboxylate + NAD+ + 2 H2O <=> L-erythro-4-Hydroxyglutamate + NADH + H+ (R04444, EC 1.2.1.88). Catalysed by 1-pyrroline-5-carboxylate dehydrogenase: BC6307_00210.
* L-1-Pyrroline-3-hydroxy-5-carboxylate => L-erythro-4-Hydroxyglutamate. L-1-Pyrroline-3-hydroxy-5-carboxylate + NADP+ + 2 H2O <=> L-erythro-4-Hydroxyglutamate + NADPH + H+ (R04445, EC 1.2.1.88). Catalysed by 1-pyrroline-5-carboxylate dehydrogenase: BC6307_00210.

This pathway is Arginine and proline metabolism - Sutcliffiella cohnii.
KEGG pathway bcoh00330
Class: Metabolism > Amino acid metabolism

## Modules complete in this genome
* Proline biosynthesis, glutamate => proline (M00015)
